# Fatty acid biosynthesis - Paracoccus versutus
KEGG pathway pver00061
Organism: Paracoccus versutus (Prokaryotes > Bacteria > Alphaproteobacteria > Paracoccus)
Projected from a reference pathway through KEGG orthologs, so not all of it need apply to this organism.
Class: Metabolism > Lipid metabolism

## Fatty acid biosynthesis, elongation (module M00083, complete in this genome)
1) Acetyl-[acyl-carrier protein] + Malonyl-[acyl-carrier protein] => Acetoacetyl-[acp]. Acetyl-[acyl-carrier protein] + Malonyl-[acyl-carrier protein] <=> Acetoacetyl-[acp] + CO2 + Acyl-carrier protein (R04355, EC 2.3.1.179, 2.3.1.41). Catalysed by 3-oxoacyl-[acyl-carrier-protein] synthase I: fabB (E3U25_10470), E3U25_18105; 3-oxoacyl-[acyl-carrier-protein] synthase II: fabF (E3U25_10055).
2) Acetoacetyl-[acp] <=> (3R)-3-Hydroxybutanoyl-[acyl-carrier protein]. (3R)-3-Hydroxybutanoyl-[acyl-carrier protein] + NADP+ <=> Acetoacetyl-[acp] + NADPH + H+ (R04533, EC 1.1.1.100). Catalysed by 3-oxoacyl-[acyl-carrier protein] reductase: E3U25_00665, E3U25_00755, E3U25_05965, fabG (E3U25_13200), E3U25_17710.
3) (3R)-3-Hydroxybutanoyl-[acyl-carrier protein] <=> But-2-enoyl-[acyl-carrier protein]. (3R)-3-Hydroxybutanoyl-[acyl-carrier protein] <=> But-2-enoyl-[acyl-carrier protein] + H2O (R04428, EC 4.2.1.59). Catalysed by 3-hydroxyacyl-[acyl-carrier protein] dehydratase / trans-2-decenoyl-[acyl-carrier protein] isomerase: fabA (E3U25_10475); 3-hydroxyacyl-[acyl-carrier-protein] dehydratase: fabZ (E3U25_03915).
4) But-2-enoyl-[acyl-carrier protein] <=> Butyryl-[acp]. Butyryl-[acp] + NAD+ <=> But-2-enoyl-[acyl-carrier protein] + NADH + H+ (R04429, EC 1.3.1.9). Catalysed by enoyl-[acyl-carrier protein] reductase I: E3U25_10465, fabI (E3U25_23425). Alternatively: Butyryl-[acp] + NADP+ <=> But-2-enoyl-[acyl-carrier protein] + NADPH + H+ (R04430, EC 1.3.1.10). Catalysed by enoyl-[acyl-carrier protein] reductase I: E3U25_10465, fabI.
5) Butyryl-[acp] + Malonyl-[acyl-carrier protein] => 3-Oxohexanoyl-[acp]. Butyryl-[acp] + Malonyl-[acyl-carrier protein] <=> 3-Oxohexanoyl-[acp] + CO2 + Acyl-carrier protein (R04952, EC 2.3.1.179, 2.3.1.41). Catalysed by 3-oxoacyl-[acyl-carrier-protein] synthase I: fabB, E3U25_18105; 3-oxoacyl-[acyl-carrier-protein] synthase II: fabF.
6) 3-Oxohexanoyl-[acp] <=> (3R)-3-Hydroxyhexanoyl-[acyl-carrier protein]. (3R)-3-Hydroxyhexanoyl-[acyl-carrier protein] + NADP+ <=> 3-Oxohexanoyl-[acp] + NADPH + H+ (R04953, EC 1.1.1.100). Catalysed by 3-oxoacyl-[acyl-carrier protein] reductase: E3U25_00665, E3U25_00755, E3U25_05965, fabG, E3U25_17710.
7) (3R)-3-Hydroxyhexanoyl-[acyl-carrier protein] <=> trans-Hex-2-enoyl-[acp]. (3R)-3-Hydroxyhexanoyl-[acyl-carrier protein] <=> trans-Hex-2-enoyl-[acp] + H2O (R04954, EC 4.2.1.59). Catalysed by 3-hydroxyacyl-[acyl-carrier protein] dehydratase / trans-2-decenoyl-[acyl-carrier protein] isomerase: fabA; 3-hydroxyacyl-[acyl-carrier-protein] dehydratase: fabZ.
8) trans-Hex-2-enoyl-[acp] <=> Hexanoyl-[acp]. Hexanoyl-[acp] + NAD+ <=> trans-Hex-2-enoyl-[acp] + NADH + H+ (R04955, EC 1.3.1.9). Catalysed by enoyl-[acyl-carrier protein] reductase I: E3U25_10465, fabI. Alternatively: Hexanoyl-[acp] + NADP+ <=> trans-Hex-2-enoyl-[acp] + NADPH + H+ (R04956, EC 1.3.1.10). Catalysed by enoyl-[acyl-carrier protein] reductase I: E3U25_10465, fabI.
9) Hexanoyl-[acp] + Malonyl-[acyl-carrier protein] => 3-Oxooctanoyl-[acp]. Hexanoyl-[acp] + Malonyl-[acyl-carrier protein] <=> 3-Oxooctanoyl-[acp] + CO2 + Acyl-carrier protein (R04957, EC 2.3.1.179, 2.3.1.41). Catalysed by 3-oxoacyl-[acyl-carrier-protein] synthase I: fabB, E3U25_18105; 3-oxoacyl-[acyl-carrier-protein] synthase II: fabF.
10) 3-Oxooctanoyl-[acp] <=> (3R)-3-Hydroxyoctanoyl-[acyl-carrier protein]. (3R)-3-Hydroxyoctanoyl-[acyl-carrier protein] + NADP+ <=> 3-Oxooctanoyl-[acp] + NADPH + H+ (R04536, EC 1.1.1.100). Catalysed by 3-oxoacyl-[acyl-carrier protein] reductase: E3U25_00665, E3U25_00755, E3U25_05965, fabG, E3U25_17710.
11) (3R)-3-Hydroxyoctanoyl-[acyl-carrier protein] <=> trans-Oct-2-enoyl-[acp]. (3R)-3-Hydroxyoctanoyl-[acyl-carrier protein] <=> trans-Oct-2-enoyl-[acp] + H2O (R04537, EC 4.2.1.59). Catalysed by 3-hydroxyacyl-[acyl-carrier protein] dehydratase / trans-2-decenoyl-[acyl-carrier protein] isomerase: fabA; 3-hydroxyacyl-[acyl-carrier-protein] dehydratase: fabZ.
12) trans-Oct-2-enoyl-[acp] <=> Octanoyl-[acp]. Octanoyl-[acp] + NAD+ <=> trans-Oct-2-enoyl-[acp] + NADH + H+ (R04958, EC 1.3.1.9). Catalysed by enoyl-[acyl-carrier protein] reductase I: E3U25_10465, fabI. Alternatively: Octanoyl-[acp] + NADP+ <=> trans-Oct-2-enoyl-[acp] + NADPH + H+ (R04959, EC 1.3.1.10). Catalysed by enoyl-[acyl-carrier protein] reductase I: E3U25_10465, fabI.
13) Octanoyl-[acp] + Malonyl-[acyl-carrier protein] => 3-Oxodecanoyl-[acp]. Octanoyl-[acp] + Malonyl-[acyl-carrier protein] <=> 3-Oxodecanoyl-[acp] + CO2 + Acyl-carrier protein (R04960, EC 2.3.1.179, 2.3.1.41). Catalysed by 3-oxoacyl-[acyl-carrier-protein] synthase I: fabB, E3U25_18105; 3-oxoacyl-[acyl-carrier-protein] synthase II: fabF.
14) 3-Oxodecanoyl-[acp] <=> (3R)-3-Hydroxydecanoyl-[acyl-carrier protein]. (3R)-3-Hydroxydecanoyl-[acyl-carrier protein] + NADP+ <=> 3-Oxodecanoyl-[acp] + NADPH (R04534, EC 1.1.1.100). Catalysed by 3-oxoacyl-[acyl-carrier protein] reductase: E3U25_00665, E3U25_00755, E3U25_05965, fabG, E3U25_17710.
15) (3R)-3-Hydroxydecanoyl-[acyl-carrier protein] <=> trans-Dec-2-enoyl-[acp]. (3R)-3-Hydroxydecanoyl-[acyl-carrier protein] <=> trans-Dec-2-enoyl-[acp] + H2O (R04535, EC 4.2.1.59). Catalysed by 3-hydroxyacyl-[acyl-carrier protein] dehydratase / trans-2-decenoyl-[acyl-carrier protein] isomerase: fabA; 3-hydroxyacyl-[acyl-carrier-protein] dehydratase: fabZ.
16) trans-Dec-2-enoyl-[acp] <=> Decanoyl-[acp]. Decanoyl-[acp] + NAD+ <=> trans-Dec-2-enoyl-[acp] + NADH + H+ (R04961, EC 1.3.1.9). Catalysed by enoyl-[acyl-carrier protein] reductase I: E3U25_10465, fabI. Alternatively: Decanoyl-[acp] + NADP+ <=> trans-Dec-2-enoyl-[acp] + NADPH + H+ (R04962, EC 1.3.1.10). Catalysed by enoyl-[acyl-carrier protein] reductase I: E3U25_10465, fabI.
17) Decanoyl-[acp] + Malonyl-[acyl-carrier protein] => 3-Oxododecanoyl-[acp]. Decanoyl-[acp] + Malonyl-[acyl-carrier protein] <=> 3-Oxododecanoyl-[acp] + CO2 + Acyl-carrier protein (R04963, EC 2.3.1.179, 2.3.1.41). Catalysed by 3-oxoacyl-[acyl-carrier-protein] synthase I: fabB, E3U25_18105; 3-oxoacyl-[acyl-carrier-protein] synthase II: fabF.
18) 3-Oxododecanoyl-[acp] <=> (3R)-3-Hydroxydodecanoyl-[acyl-carrier protein]. (3R)-3-Hydroxydodecanoyl-[acyl-carrier protein] + NADP+ <=> 3-Oxododecanoyl-[acp] + NADPH + H+ (R04964, EC 1.1.1.100). Catalysed by 3-oxoacyl-[acyl-carrier protein] reductase: E3U25_00665, E3U25_00755, E3U25_05965, fabG, E3U25_17710.
19) (3R)-3-Hydroxydodecanoyl-[acyl-carrier protein] <=> trans-Dodec-2-enoyl-[acp]. (3R)-3-Hydroxydodecanoyl-[acyl-carrier protein] <=> trans-Dodec-2-enoyl-[acp] + H2O (R04965, EC 4.2.1.59). Catalysed by 3-hydroxyacyl-[acyl-carrier protein] dehydratase / trans-2-decenoyl-[acyl-carrier protein] isomerase: fabA; 3-hydroxyacyl-[acyl-carrier-protein] dehydratase: fabZ.
20) trans-Dodec-2-enoyl-[acp] <=> Dodecanoyl-[acyl-carrier protein]. Dodecanoyl-[acyl-carrier protein] + NAD+ <=> trans-Dodec-2-enoyl-[acp] + NADH + H+ (R04724, EC 1.3.1.9). Catalysed by enoyl-[acyl-carrier protein] reductase I: E3U25_10465, fabI. Alternatively: Dodecanoyl-[acyl-carrier protein] + NADP+ <=> trans-Dodec-2-enoyl-[acp] + NADPH + H+ (R04725, EC 1.3.1.10). Catalysed by enoyl-[acyl-carrier protein] reductase I: E3U25_10465, fabI.
21) Dodecanoyl-[acyl-carrier protein] + Malonyl-[acyl-carrier protein] => 3-Oxotetradecanoyl-[acp]. Dodecanoyl-[acyl-carrier protein] + Malonyl-[acyl-carrier protein] <=> 3-Oxotetradecanoyl-[acp] + CO2 + Acyl-carrier protein (R04726, EC 2.3.1.179, 2.3.1.41). Catalysed by 3-oxoacyl-[acyl-carrier-protein] synthase I: fabB, E3U25_18105; 3-oxoacyl-[acyl-carrier-protein] synthase II: fabF.
22) 3-Oxotetradecanoyl-[acp] <=> (3R)-3-Hydroxytetradecanoyl-[acyl-carrier protein]. (3R)-3-Hydroxytetradecanoyl-[acyl-carrier protein] + NADP+ <=> 3-Oxotetradecanoyl-[acp] + NADPH + H+ (R04566, EC 1.1.1.100). Catalysed by 3-oxoacyl-[acyl-carrier protein] reductase: E3U25_00665, E3U25_00755, E3U25_05965, fabG, E3U25_17710.
23) (3R)-3-Hydroxytetradecanoyl-[acyl-carrier protein] <=> trans-Tetradec-2-enoyl-[acp]. (3R)-3-Hydroxytetradecanoyl-[acyl-carrier protein] <=> trans-Tetradec-2-enoyl-[acp] + H2O (R04568, EC 4.2.1.59). Catalysed by 3-hydroxyacyl-[acyl-carrier protein] dehydratase / trans-2-decenoyl-[acyl-carrier protein] isomerase: fabA; 3-hydroxyacyl-[acyl-carrier-protein] dehydratase: fabZ.
24) trans-Tetradec-2-enoyl-[acp] <=> Tetradecanoyl-[acp]. Tetradecanoyl-[acp] + NAD+ <=> trans-Tetradec-2-enoyl-[acp] + NADH + H+ (R04966, EC 1.3.1.9). Catalysed by enoyl-[acyl-carrier protein] reductase I: E3U25_10465, fabI. Alternatively: Tetradecanoyl-[acp] + NADP+ <=> trans-Tetradec-2-enoyl-[acp] + NADPH + H+ (R04967, EC 1.3.1.10). Catalysed by enoyl-[acyl-carrier protein] reductase I: E3U25_10465, fabI.
25) Tetradecanoyl-[acp] + Malonyl-[acyl-carrier protein] => 3-Oxohexadecanoyl-[acp]. Tetradecanoyl-[acp] + Malonyl-[acyl-carrier protein] <=> 3-Oxohexadecanoyl-[acp] + CO2 + Acyl-carrier protein (R04968, EC 2.3.1.179, 2.3.1.41). Catalysed by 3-oxoacyl-[acyl-carrier-protein] synthase I: fabB, E3U25_18105; 3-oxoacyl-[acyl-carrier-protein] synthase II: fabF.
26) 3-Oxohexadecanoyl-[acp] <=> (3R)-3-Hydroxypalmitoyl-[acyl-carrier protein]. (3R)-3-Hydroxypalmitoyl-[acyl-carrier protein] + NADP+ <=> 3-Oxohexadecanoyl-[acp] + NADPH + H+ (R04543, EC 1.1.1.100). Catalysed by 3-oxoacyl-[acyl-carrier protein] reductase: E3U25_00665, E3U25_00755, E3U25_05965, fabG, E3U25_17710.
27) (3R)-3-Hydroxypalmitoyl-[acyl-carrier protein] <=> trans-Hexadec-2-enoyl-[acp]. (3R)-3-Hydroxypalmitoyl-[acyl-carrier protein] <=> trans-Hexadec-2-enoyl-[acp] + H2O (R04544, EC 4.2.1.59). Catalysed by 3-hydroxyacyl-[acyl-carrier protein] dehydratase / trans-2-decenoyl-[acyl-carrier protein] isomerase: fabA; 3-hydroxyacyl-[acyl-carrier-protein] dehydratase: fabZ.
28) trans-Hexadec-2-enoyl-[acp] <=> Hexadecanoyl-[acp]. Hexadecanoyl-[acp] + NAD+ <=> trans-Hexadec-2-enoyl-[acp] + NADH + H+ (R04969, EC 1.3.1.9). Catalysed by enoyl-[acyl-carrier protein] reductase I: E3U25_10465, fabI. Alternatively: Hexadecanoyl-[acp] + NADP+ <=> trans-Hexadec-2-enoyl-[acp] + NADPH + H+ (R04970, EC 1.3.1.10). Catalysed by enoyl-[acyl-carrier protein] reductase I: E3U25_10465, fabI.

## Fatty acid biosynthesis, initiation (module M00082, complete in this genome)
1) Acetyl-CoA <=> Malonyl-CoA. ATP + Acetyl-CoA + HCO3- <=> ADP + Orthophosphate + Malonyl-CoA (R00742, EC 6.4.1.2). Catalysed by acetyl-CoA carboxylase, biotin carboxylase subunit: accC (E3U25_02910), accC (E3U25_05885); acetyl-CoA carboxylase carboxyl transferase subunit alpha: E3U25_17650; acetyl-CoA carboxylase carboxyl transferase subunit beta: E3U25_23805; acetyl-CoA carboxylase biotin carboxyl carrier protein: E3U25_02915, accB (E3U25_05880); acetyl-CoA/propionyl-CoA/long-chain acyl-CoA carboxylase, biotin carboxylase, biotin carboxyl carrier protein: E3U25_19030.
2) Malonyl-CoA => Malonyl-[acyl-carrier protein]. Malonyl-CoA + Acyl-carrier protein <=> CoA + Malonyl-[acyl-carrier protein] (R01626, EC 2.3.1.39). Catalysed by [acyl-carrier-protein] S-malonyltransferase: fabD (E3U25_13195).
3) From the substrate of step 1: Acetyl-CoA => Acetyl-[acyl-carrier protein]. Reaction R01624. No gene is listed for this step.
4) Acetyl-[acyl-carrier protein] + Malonyl-[acyl-carrier protein] => Acetoacetyl-[acp]. Reaction R04355 (fabB, E3U25_18105, fabF), as in step 1 of module M00083.
* Alternative to steps 3-4: Acetyl-CoA + Malonyl-[acyl-carrier protein] => Acetoacetyl-[acp]. Acetyl-CoA + Malonyl-[acyl-carrier protein] <=> Acetoacetyl-[acp] + CoA + CO2 (R10707, EC 2.3.1.180). Catalysed by 3-oxoacyl-[acyl-carrier-protein] synthase III: E3U25_04650, E3U25_15730.

## Further reactions
* Hexadecanoic acid => Palmitoyl-CoA. ATP + Hexadecanoic acid + CoA <=> AMP + Palmitoyl-CoA + Diphosphate (R01280, EC 6.2.1.3). Catalysed by long-chain-fatty-acid---CoA ligase: E3U25_19770.
* Acyl-[acyl-carrier protein] + Malonyl-[acyl-carrier protein] => 3-Oxoacyl-[acyl-carrier protein]. Acyl-[acyl-carrier protein] + Malonyl-[acyl-carrier protein] <=> 3-Oxoacyl-[acyl-carrier protein] + CO2 + Acyl-carrier protein (R02768, EC 2.3.1.179, 2.3.1.41). Catalysed by 3-oxoacyl-[acyl-carrier-protein] synthase I: fabB, E3U25_18105; 3-oxoacyl-[acyl-carrier-protein] synthase II: fabF.
* 3-Oxoacyl-[acyl-carrier protein] <=> (3R)-3-Hydroxyacyl-[acyl-carrier protein]. (3R)-3-Hydroxyacyl-[acyl-carrier protein] + NADP+ <=> 3-Oxoacyl-[acyl-carrier protein] + NADPH + H+ (R02767, EC 1.1.1.100). Catalysed by 3-oxoacyl-[acyl-carrier protein] reductase: E3U25_00665, E3U25_00755, E3U25_05965, fabG, E3U25_17710.
* (3R)-3-Hydroxyacyl-[acyl-carrier protein] <=> trans-2,3-Dehydroacyl-[acyl-carrier protein]. (3R)-3-Hydroxyacyl-[acyl-carrier protein] <=> trans-2,3-Dehydroacyl-[acyl-carrier protein] + H2O (R10208, EC 4.2.1.59). Catalysed by 3-hydroxyacyl-[acyl-carrier protein] dehydratase / trans-2-decenoyl-[acyl-carrier protein] isomerase: fabA; 3-hydroxyacyl-[acyl-carrier-protein] dehydratase: fabZ.
* trans-2,3-Dehydroacyl-[acyl-carrier protein] <=> Acyl-[acyl-carrier protein]. Acyl-[acyl-carrier protein] + NAD+ <=> trans-2,3-Dehydroacyl-[acyl-carrier protein] + NADH + H+ (R01403, EC 1.3.1.9). Catalysed by enoyl-[acyl-carrier protein] reductase I: E3U25_10465, fabI.
* trans-2,3-Dehydroacyl-[acyl-carrier protein] <=> Acyl-[acyl-carrier protein]. Acyl-[acyl-carrier protein] + NADP+ <=> trans-2,3-Dehydroacyl-[acyl-carrier protein] + NADPH + H+ (R01404, EC 1.3.1.10). Catalysed by enoyl-[acyl-carrier protein] reductase I: E3U25_10465, fabI.
* Hexadecanoyl-[acp] + Malonyl-[acyl-carrier protein] => 3-Oxostearoyl-[acp]. Hexadecanoyl-[acp] + Malonyl-[acyl-carrier protein] <=> 3-Oxostearoyl-[acp] + Acyl-carrier protein + CO2 (R07762, EC 2.3.1.179, 2.3.1.41). Catalysed by 3-oxoacyl-[acyl-carrier-protein] synthase I: fabB, E3U25_18105; 3-oxoacyl-[acyl-carrier-protein] synthase II: fabF.
* 3-Oxostearoyl-[acp] <=> (3R)-3-Hydroxyoctadecanoyl-[acyl-carrier protein]. 3-Oxostearoyl-[acp] + NADPH + H+ <=> (3R)-3-Hydroxyoctadecanoyl-[acyl-carrier protein] + NADP+ (R07763, EC 1.1.1.100). Catalysed by 3-oxoacyl-[acyl-carrier protein] reductase: E3U25_00665, E3U25_00755, E3U25_05965, fabG, E3U25_17710.
* (3R)-3-Hydroxyoctadecanoyl-[acyl-carrier protein] <=> (2E)-Octadecenoyl-[acp]. (3R)-3-Hydroxyoctadecanoyl-[acyl-carrier protein] <=> (2E)-Octadecenoyl-[acp] + H2O (R07764, EC 2.3.1.-, 4.2.1.-). Catalysed by 3-hydroxyacyl-[acyl-carrier-protein] dehydratase: fabZ.
* (2E)-Octadecenoyl-[acp] <=> Octadecanoyl-[acyl-carrier protein]. (2E)-Octadecenoyl-[acp] + NADH + H+ <=> Octadecanoyl-[acyl-carrier protein] + NAD+ (R07765, EC 1.3.1.9). Catalysed by enoyl-[acyl-carrier protein] reductase I: E3U25_10465, fabI.
* trans-Dec-2-enoyl-[acp] <=> cis-Dec-3-enoyl-[acp] (R07639, EC 5.3.3.14). Catalysed by 3-hydroxyacyl-[acyl-carrier protein] dehydratase / trans-2-decenoyl-[acyl-carrier protein] isomerase: fabA.
* Long-chain fatty acid => Long-chain acyl-CoA. ATP + Long-chain fatty acid + CoA <=> AMP + Diphosphate + Long-chain acyl-CoA (R00390, EC 6.2.1.3). Catalysed by long-chain-fatty-acid---CoA ligase: E3U25_19770.

## Modules complete in this genome
* beta-Oxidation, acyl-CoA synthesis (M00086)
* Fatty acid biosynthesis, initiation (M00082)
* Fatty acid biosynthesis, elongation (M00083)
